Organism: Celeribacter marinus. Proteins placed by automatic annotation (unreviewed entries).

Sub-pathway: GDP-L-fucose from GDP-alpha-D-mannose
Step 2 of 2: GDP-L-fucose synthase (EC 1.1.1.271). Genes: fcl (IMCC12053_8, A0A0P0A6Q8)
  GDP-beta-L-fucose + NADP(+) = GDP-4-dehydro-alpha-D-rhamnose + NADPH + H(+) [RHEA:18885]

Pathway: GDP-L-fucose biosynthesis via de novo pathway (nucleotide-sugar biosynthesis) in Celeribacter marinus.
